Carbon fixation in photosynthetic organisms - Bordetella trematum
KEGG pathway btrm00710
Organism: Bordetella trematum (Prokaryotes > Bacteria > Betaproteobacteria > Bordetella)
Projected from a reference pathway through KEGG orthologs, so not all of it need apply to this organism.
Only part of this genome's gene assignments is listed here.
Class: Metabolism > Energy metabolism

## CAM (Crassulacean acid metabolism), dark (module M00168, complete in this genome)
(1) Phosphoenolpyruvate + CO2 => Oxaloacetate. Orthophosphate + Oxaloacetate <=> H2O + Phosphoenolpyruvate + CO2 (R00345, EC 4.1.1.31). Catalysed by phosphoenolpyruvate carboxylase: ppc (SAMEA390648701557).
(2) Oxaloacetate => (S)-Malate. (S)-Malate + NAD+ <=> Oxaloacetate + NADH + H+ (R00342, EC 1.1.1.37). Catalysed by malate dehydrogenase: mdh (SAMEA390648702641).

## Reductive pentose phosphate cycle (Calvin cycle) (module M00165, partly present)
(1) CO2 + D-Ribulose 1,5-bisphosphate => 3-Phospho-D-glycerate. Reaction R00024.
(2) 3-Phospho-D-glycerate => 3-Phospho-D-glyceroyl phosphate. ATP + 3-Phospho-D-glycerate <=> ADP + 3-Phospho-D-glyceroyl phosphate (R01512, EC 2.7.2.3). Catalysed by phosphoglycerate kinase: pgk (SAMEA390648702174).
(3) 3-Phospho-D-glyceroyl phosphate => D-Glyceraldehyde 3-phosphate. D-Glyceraldehyde 3-phosphate + Orthophosphate + NAD+ <=> 3-Phospho-D-glyceroyl phosphate + NADH + H+ (R01061, EC 1.2.1.12). Catalysed by glyceraldehyde 3-phosphate dehydrogenase (phosphorylating): gap (SAMEA390648702173).
(4) D-Glyceraldehyde 3-phosphate <=> Glycerone phosphate (R01015, EC 5.3.1.1). Catalysed by triosephosphate isomerase (TIM): tpiA (SAMEA390648700194).
(5) D-Glyceraldehyde 3-phosphate + Glycerone phosphate => D-Fructose 1,6-bisphosphate. D-Fructose 1,6-bisphosphate <=> Glycerone phosphate + D-Glyceraldehyde 3-phosphate (R01068, EC 4.1.2.13). Catalysed by fructose-bisphosphate aldolase, class II: cbbA (SAMEA390648702212).
(6) D-Fructose 1,6-bisphosphate => D-Fructose 6-phosphate. D-Fructose 1,6-bisphosphate + H2O <=> D-Fructose 6-phosphate + Orthophosphate (R00762, EC 3.1.3.11). Catalysed by fructose-1,6-bisphosphatase I: fbp (SAMEA390648703718).
(7) D-Fructose 6-phosphate + D-Glyceraldehyde 3-phosphate <=> D-Erythrose 4-phosphate + D-Xylulose 5-phosphate (R01067, EC 2.2.1.1). Catalysed by transketolase: tkt (SAMEA390648702172).
(8) D-Erythrose 4-phosphate + Glycerone phosphate => Sedoheptulose 1,7-bisphosphate. Sedoheptulose 1,7-bisphosphate <=> Glycerone phosphate + D-Erythrose 4-phosphate (R01829, EC 4.1.2.13). Catalysed by fructose-bisphosphate aldolase, class II: cbbA.
(9) From the product of step 7: D-Erythrose 4-phosphate + D-Fructose 6-phosphate => Sedoheptulose 7-phosphate + D-Glyceraldehyde 3-phosphate. Sedoheptulose 7-phosphate + D-Glyceraldehyde 3-phosphate <=> D-Erythrose 4-phosphate + D-Fructose 6-phosphate (R08575, EC 2.2.1.2). Catalysed by transaldolase: talB (SAMEA390648702250).
(10) From the product of step 8: Sedoheptulose 1,7-bisphosphate => Sedoheptulose 7-phosphate. Reaction R01845.
(11) Sedoheptulose 7-phosphate + D-Glyceraldehyde 3-phosphate <=> D-Ribose 5-phosphate + D-Xylulose 5-phosphate (R01641, EC 2.2.1.1). Catalysed by transketolase: tkt.
(12) D-Ribose 5-phosphate <=> D-Ribulose 5-phosphate (R01056, EC 5.3.1.6). Catalysed by ribose 5-phosphate isomerase B: rpiB (SAMEA390648701893).
(13) From the product of step 11: D-Xylulose 5-phosphate => D-Ribulose 5-phosphate. D-Ribulose 5-phosphate <=> D-Xylulose 5-phosphate (R01529, EC 5.1.3.1). Catalysed by ribulose-phosphate 3-epimerase: cbbeP (SAMEA390648700949).
(14) D-Ribulose 5-phosphate => D-Ribulose 1,5-bisphosphate. Reaction R01523.

## Further reactions
  (S)-Malate <=> Pyruvate + CO2. (S)-Malate + NADP+ <=> Pyruvate + CO2 + NADPH + H+ (R00216, EC 1.1.1.40). Catalysed by malate dehydrogenase (oxaloacetate-decarboxylating)(NADP+): maeB_1 (SAMEA390648701212), maeB2 (SAMEA390648702168), maeB_2 (SAMEA390648702678).

## Modules complete in this genome
  CAM (Crassulacean acid metabolism), dark (M00168)
